# Nucleotide metabolism > purines > salvage pathway > hypoxanthine/guanine phosphoribosyltransferase

Organism: Trifolium pratense
Source: MapMan bin assignment (PLAZA 5.0)

Genes assigned to this bin (2):
- TPR.G17053
- TPR.G793

Identifier: 6.1.3.2
Parent bin: Nucleotide metabolism > purines > salvage pathway
